A KEGG organism pathway
Organism: Candida albicans (Eukaryotes > Fungi > Ascomycetes > Pichiomycetes)
Genes are placed on KEGG's reference pathway by orthology. The organism may not use every step.

Reactions
trans,trans-Farnesyl diphosphate => Presqualene diphosphate. 2 trans,trans-Farnesyl diphosphate <=> Diphosphate + Presqualene diphosphate (R00702, EC 2.5.1.21). Catalysed by farnesyl-diphosphate farnesyltransferase: ERG9 (CAALFM_C208610WA).
Presqualene diphosphate => Squalene. Presqualene diphosphate + NADPH + H+ <=> Diphosphate + Squalene + NADP+ (R02872, EC 2.5.1.21). Catalysed by farnesyl-diphosphate farnesyltransferase: ERG9.
Squalene => (S)-2,3-Epoxysqualene. Squalene + Oxygen + [Reduced NADPH---hemoprotein reductase] <=> (S)-2,3-Epoxysqualene + [Oxidized NADPH---hemoprotein reductase] + H2O (R02874, EC 1.14.14.17). Catalysed by squalene monooxygenase: ERG1 (CAALFM_C108590CA).

Compounds on the reference map, across all species
trans,trans-Farnesyl diphosphate; Squalene; (S)-2,3-Epoxysqualene; (2E,6E)-Farnesol; Pentalenene; Trichodiene; Aristolochene; (2Z,6E)-Farnesol; Presqualene diphosphate; 2-trans,6-trans-Farnesal; PR-toxin; Nivalenol; Tetrahymanol; Diplopterol; Diploptene; delta-Cadinene; Gossypol; alpha-Amyrin; beta-Amyrin; Lupeol; Taraxerol; Costunolide; Capsidiol; beta-Caryophyllene; alpha-Farnesene; beta-Farnesene; Germacrene B; Humulene; Longifolene; Nerolidol; beta-Selinene; Solavetivone; Vetispiradiene; Amorpha-4,11-diene; (+)-Germacrene A; (-)-Germacrene D; (1E,4S,5E,7R)-Germacra-1(10),5-dien-11-ol; (+)-epi-Isozizaene; Geosmin; (S)-beta-Bisabolene; gamma-Bisabolene; gamma-Humulene; (+)-Valencene; (5S)-Albaflavenol; Albaflavenone; (5R)-Albaflavenol; 8-epi-Cedrol; Germacra-1(10),4,11(13)-trien-12-ol; Germacrene A acid; 5-Epiaristolochene; Solavetivol; 24-Hydroxy-beta-amyrin; (+)-alpha-Santalene; (+)-alpha-Barbatene; (+)-delta-Selinene; (3R,6E)-Nerolidol; Germacrene C; (E)-gamma-Bisabolene; (E)-alpha-Bisabolene; (S)-beta-Macrocarpene; cis-Muurola-3,5-diene; Patchoulol; Isomultiflorenol; Cucurbitadienol; Protostadienol; Arabidiol; Dammarenediol-II; Thalianol; Germanicol; Dammara-20,24-diene; Camelliol C; Lupan-3beta,20-diol; (+)-beta-Chamigrene; Parkeol; Pentalen-13-al; (+)-beta-Caryophyllene; (+)-Caryolan-1-ol; 7-epi-alpha-Selinene; 5-epi-alpha-Selinene; Avermitilol; Achilleol B; alpha-seco-Amyrin; Marneral; beta-seco-Amyrin; Tirucalla-7,24-dien-3beta-ol; Baruol; (E)-2-epi-beta-Caryophyllene; (+)-epi-alpha-Bisabolol; (+)-Thujopsene

Name of this pathway: Sesquiterpenoid and triterpenoid biosynthesis - Candida albicans
KEGG pathway cal00909
Class: Metabolism > Metabolism of terpenoids and polyketides

Sesquiterpenoids (C15 terpenoids) are a group of terpenoids consisting of three isoprene units. They are derive from farnesyl diphosphate (FPP) and can be cyclized to produce various skeletal structures. Sesquiterpenoid biosynthesis begins with the loss of diphosphate from FPP under the action of sesquiterpene synthesis enzymes, generating an allylic cation that is highly susceptible to intramolecular attacks. Cyclization of the farnesyl cation may take place onto either of the remaining double bonds with the result that 6-, 10-, or 11-membered rings may be formed. Many sesquiterpenoids have been isolated from plants, fungi, marine organisms, and Streptomyces species. This map shows a few examples of acyclic and cyclic sesquiterpenoids.

Related pathways
Steroid biosynthesis; Terpenoid backbone biosynthesis

References
Crock J et al. Isolation and bacterial expression of a sesquiterpene synthase cDNA clone from peppermint (Mentha x piperita, L.) that produces the aphid alarm pheromone (E)-beta-farnesene. Proc Natl Acad Sci U S A 94:12833-8 (1997) PMID:9371761
Nagegowda DA et al. Two nearly identical terpene synthases catalyze the formation of nerolidol and linalool in snapdragon flowers. Plant J 55:224-39 (2008) doi:10.1111/j.1365-313X.2008.03496.x
Bertea CM et al. Isoprenoid biosynthesis in Artemisia annua: cloning and heterologous expression of a germacrene A synthase from a glandular trichome cDNA library. Arch Biochem Biophys 448:3-12 (2006) doi:10.1016/j.abb.2006.02.026
de Kraker JW et al. Biosynthesis of costunolide, dihydrocostunolide, and leucodin. Demonstration of cytochrome p450-catalyzed formation of the lactone ring present in sesquiterpene lactones of chicory. Plant Physiol 129:257-68 (2002) doi:10.1104/pp.010957
Jaroszewski JW et al. On the botanical distribution of chiral forms of gossypol. Planta Med 58:454-8 (1992) doi:10.1055/s-2006-961512
Steele CL et al. Sesquiterpene synthases from grand fir (Abies grandis). Comparison of constitutive and wound-induced activities, and cDNA isolation, characterization, and bacterial expression of delta-selinene synthase and gamma-humulene synthase. J Biol Chem 273:2078-89 (1998) PMID:9442047
Fraga BM. Natural sesquiterpenoids. Nat Prod Rep 25:1180-209 (2008) doi:10.1039/b806216c
Field B et al. Formation of plant metabolic gene clusters within dynamic chromosomal regions. Proc Natl Acad Sci U S A 108:16116-21 (2011) doi:10.1073/pnas.1109273108
Field B and Osbourn AE. Metabolic diversification--independent assembly of operon-like gene clusters in different plants. Science 320:543-7 (2008) doi:10.1126/science.1154990
Qi X et al. A gene cluster for secondary metabolism in oat: implications for the evolution of metabolic diversity in plants. Proc Natl Acad Sci U S A 101:8233-8 (2004) doi:10.1073/pnas.0401301101
